Faxdc2
Organism: Mus musculus (translated from human by orthology)
Identifier: A0A1W2P8B8

Regulation collected from pathway and interaction resources:
1. Ar (Androgen receptor) regulates transcription of Faxdc2 [HTRIdb; PMID 20610535]
2. Foxp3 (Forkhead box protein P3) regulates transcription of Faxdc2 [HTRIdb; PMID 20554955]